Myo-inositol degradation into D-glucuronate in Hyaloscypha hepaticicola

Class: Polyol metabolism. Proteins placed by automatic annotation (unreviewed entries).

Sub-pathway: D-glucuronate from myo-inositol
Step 1 of 1: inositol oxygenase (EC 1.13.99.1). Genes: NA56DRAFT_594261 (A0A2J6QFJ1)
  myo-inositol + O2 = D-glucuronate + H2O + H(+) [RHEA:23696]
